Organism: Oryza alta
Source: MapMan bin assignment (PLAZA 5.0)

Genes assigned to this bin (2):
- GWHGAZTO068004
- GWHGAZTO016236

MapMan bin: Protein biosynthesis > ribosome biogenesis > rRNA biosynthesis > ITS1 rRNA removal > pre-rRNA processing endonuclease (NOB1)
Identifier: 17.1.1.8.3
Parent bin: Protein biosynthesis > ribosome biogenesis > rRNA biosynthesis > ITS1 rRNA removal
